MapMan bin: Lipid metabolism > fatty acid biosynthesis > endoplasmic reticulum-localized fatty acid elongase (FAE) system > fatty acid elongation complex > condensing enzyme activities
Species: Physcomitrium patens
Database: MapMan bin assignment (PLAZA 5.0)
Identifier: 5.1.6.1.4
Parent bin: Lipid metabolism > fatty acid biosynthesis > endoplasmic reticulum-localized fatty acid elongase (FAE) system > fatty acid elongation complex
Child terms with annotated genes: Lipid metabolism > fatty acid biosynthesis > endoplasmic reticulum-localized fatty acid elongase (FAE) system > fatty acid elongation complex > condensing enzyme activities > 3-ketoacyl-CoA synthase (KCS) (15); Lipid metabolism > fatty acid biosynthesis > endoplasmic reticulum-localized fatty acid elongase (FAE) system > fatty acid elongation complex > condensing enzyme activities > condensing enzyme (ELO) (4)

Lipid metabolism > fatty acid biosynthesis > endoplasmic reticulum-localized fatty acid elongase (FAE) system > fatty acid elongation complex > condensing enzyme activities > 3-ketoacyl-CoA synthase (KCS) (15):
- LOC112286144 (3-ketoacyl-CoA synthase 4)
- LOC112286436 (3-ketoacyl-CoA synthase 13)
- LOC112276381 (3-ketoacyl-CoA synthase 13)
- LOC112291646 (3-ketoacyl-CoA synthase 4)
- LOC112288060 (3-ketoacyl-CoA synthase 11)
- Pp3c15_22940
- LOC112277750 (3-ketoacyl-CoA synthase 4)
- LOC112278676 (3-ketoacyl-CoA synthase 11)
- LOC112287776 (3-ketoacyl-CoA synthase 11)
- Pp3c3_31430
- LOC112283525 (3-ketoacyl-CoA synthase 4)
- LOC112285705 (3-ketoacyl-CoA synthase 11)
- Pp3c4_2960
- Pp3c9_19000
- LOC112289406 (3-ketoacyl-CoA synthase 11)

Lipid metabolism > fatty acid biosynthesis > endoplasmic reticulum-localized fatty acid elongase (FAE) system > fatty acid elongation complex > condensing enzyme activities > condensing enzyme (ELO) (4):
- LOC112274830 (uncharacterized LOC112274830)
- LOC112292980 (fatty acid elongase 3-like)
- LOC112294502 (uncharacterized LOC112294502)
- LOC112295738 (uncharacterized LOC112295738)
